# Nonribosomal peptide structures - Ectobacillus sp. JY-23
KEGG pathway ecto01054
Organism: Ectobacillus sp. JY-23 (Prokaryotes > Bacteria > Bacilli > Ectobacillus)
The steps and any description are KEGG's general ones. This genome's genes are matched to them by orthology.
Class: Metabolism > Metabolism of terpenoids and polyketides

## Genes
MUG87_15975: amino acid racemase [K01779; EC 5.1.1.13]
